Protein export - Brevundimonas subvibrioides
KEGG pathway bsb03060
Organism: Brevundimonas subvibrioides (Prokaryotes > Bacteria > Alphaproteobacteria > Brevundimonas)
The steps and any description are KEGG's general ones. This genome's genes are matched to them by orthology.
Class: Genetic Information Processing > Folding, sorting and degradation

[Genes]
- Bresu_1527: preprotein translocase, SecY subunit [K03076]
- Bresu_1800: preprotein translocase, SecE subunit [K03073]
- Bresu_2136: preprotein translocase, SecG subunit [K03075]
- Bresu_2619: protein-export membrane protein SecD [K03072]
- Bresu_2618: protein-export membrane protein SecF [K03074]
- Bresu_2620: preprotein translocase, YajC subunit [K03210]
- Bresu_0713: membrane protein insertase, YidC/Oxa1 family [K03217]
- Bresu_0024: preprotein translocase, SecA subunit [K03070; EC 7.4.2.8]
- Bresu_0356: protein-export protein SecB [K03071]
- Bresu_0588: signal recognition particle protein [K03106; EC 3.6.5.4]
- ffs (Bresu_R0005): SRP RNA; RNA component of signal recognition particle [K01983]
- Bresu_0325: signal recognition particle-docking protein FtsY [K03110]
- Bresu_2555: twin-arginine translocation protein, TatA/E family subunit [K03116]
- Bresu_2554: twin-arginine translocation protein, TatB subunit [K03117]
- Bresu_2553: Sec-independent protein translocase, TatC subunit [K03118]
- Bresu_0777: signal peptidase I [K03100; EC 3.4.21.89]
- Bresu_1967: signal peptidase I [K03100; EC 3.4.21.89]
- Bresu_2233: lipoprotein signal peptidase [K03101; EC 3.4.23.36]
